DUMP biosynthesis in Leifsonia aquatica

Class: Pyrimidine metabolism. Proteins placed by automatic annotation (unreviewed entries).

Sub-pathway: dUMP from dCTP
Step 1 of 1: dCTP deaminase (dUMP-forming) (EC 3.5.4.30). Genes: dcd (FHX33_003652, A0A7W4UYZ7)
  dCTP + 2 H2O = dUMP + NH4(+) + diphosphate [RHEA:19205]

Sub-pathway: dUMP from dCTP (dUTP route)
Step 2 of 2: dUTP diphosphatase (EC 3.6.1.23). Genes: dut (FHX33_001429, A0A7W4YIQ9)
  dUTP + H2O = dUMP + diphosphate + H(+) [RHEA:10248]
